Pyruvate metabolism in Carnobacterium maltaromaticum ATCC 35586
Subsystem of AGORA2 Carnobacterium maltaromaticum ATCC 35586, a genome-scale metabolic model of Carnobacterium maltaromaticum ATCC 35586, version 2.01. It holds 20 reactions and 28 genes.

1. acetate kinase, EC 2.7.2.1
   Acetate + ATP ⇌ Acetyl phosphate + ADP  (cytosol)
   Genes: KQG_RS0103230

2. phosphotransacetylase, EC 2.3.1.8
   Acetyl-CoA + phosphate ⇌ Acetyl phosphate + CoA  (cytosol)
   Genes: KQG_RS0115875

3. alcohol dehydrogenase (glycerol), EC 1.1.1.1
   D-Glyceraldehyde + H+ + NADH ⇌ Glycerol + NAD+  (cytosol)
   Genes: KQG_RS0115205 or KQG_RS0105415 or KQG_RS0114185 or KQG_RS0100470

4. alcohol dehydrogenase (butanol), EC 1.1.1.-
   butanol + NAD+ ⇌ Butanal + H+ + NADH  (cytosol)
   Genes: unknown gene and (KQG_RS0114640 or KQG_RS0104740)

5. Dihydroxyacetone phosphotransferase, EC 2.7.1.121
   glycerone + Phosphoenolpyruvate → Dihydroxyacetone phosphate + Pyruvate  (cytosol)
   Genes: KQG_RS0108650 or KQG_RS0108650 or KQG_RS0108655 or (KQG_RS0108660 or KQG_RS0108635)

6. Methylglyoxal Synthase, EC 4.2.3.3
   Dihydroxyacetone phosphate → methylglyoxal + phosphate  (cytosol)
   Genes: KQG_RS0105605

7. Lactoylglutathione Lyase, EC 4.4.1.5
   Reduced glutathione + methylglyoxal → (R)-S-lactoylglutathionate(1-)  (cytosol)
   Genes: KQG_RS0106485

8. Hydroxyacylglutathione Hydrolase, EC 3.1.2.6
   H2O + (R)-S-lactoylglutathionate(1-) → Reduced glutathione + H+ + D-lactate  (cytosol)
   Genes: KQG_RS0105935

9. D-Lactate dehydrogenase irreversible, EC 1.1.2.4, 1.1.2.5
   2 Ferricytochrome c + D-lactate → 2 Ferrocytochrome C + 2 H+ + Pyruvate  (cytosol)
   Genes: KQG_RS0109105

10. D-Lactate Dehydrogenase, EC 1.1.1.28
   D-lactate + NAD+ ⇌ H+ + NADH + Pyruvate  (cytosol)
   Genes: KQG_RS0109105

11. pyruvate formate lyase, EC 2.3.1.54
   CoA + Pyruvate → Acetyl-CoA + Formate  (cytosol)
   Genes: KQG_RS0110710 or KQG_RS0110705

12. acetaldehyde dehydrogenase (acetylating), EC 1.2.1.10
   Acetaldehyde + CoA + NAD+ ⇌ Acetyl-CoA + H+ + NADH  (cytosol)
   Genes: KQG_RS0115205 or KQG_RS18150

13. Acetyl-CoA:carbon-dioxide ligase (ADP-forming), EC 6.4.1.2
   Acetyl-CoA + Carboxybiotin-carboxyl-carrier protein → Holocarboxylase (biotin covalent bound to Lys residue of apoC) + Malonyl-CoA  (cytosol)
   Genes: KQG_RS0112220 and KQG_RS0112215

14. Pyruvate-flavodoxin oxidoreductase (EC 1.2.7.-), EC 1.2.7.1
   Acetyl-CoA + CO2 + Reduced ferredoxin ⇌ CoA + Oxidized ferredoxin + H+ + Pyruvate  (cytosol)
   Genes: KQG_RS0110260

15. pyruvate decarboxylase, EC 4.1.1.1
   H+ + Pyruvate → Acetaldehyde + CO2  (cytosol)
   Genes: KQG_RS0101635

16. D-lactate dehydrogenase, EC 1.1.2.4
   D-lactate + Ubiquinone-8 → Pyruvate + Ubiquinol-8  (cytosol)
   Genes: KQG_RS0109105

17. L-Lactate dehydrogenase, irreversible
   2 Ferricytochrome c + L-lactate → 2 Ferrocytochrome C + 2 H+ + Pyruvate  (cytosol)
   Genes: KQG_RS0117055 or KQG_RS0114330 or KQG_RS0100880 or KQG_RS0115300

18. L-Lactate dehydrogenase (ubiquinone), EC 1.1.2.3
   L-lactate + Ubiquinone-8 → Pyruvate + Ubiquinol-8  (cytosol)
   Genes: KQG_RS0115300 or KQG_RS0100880 or KQG_RS0114330 or KQG_RS0117055

19. L-Lactate dehydrogenase (menaquinone), EC 1.1.2.3
   L-lactate + Menaquinone 8 → Menaquinol 8 + Pyruvate  (cytosol)
   Genes: KQG_RS0100880 or KQG_RS0115300 or KQG_RS0117055 or KQG_RS0114330

20. Malic Enzyme (NADP), EC 1.1.1.40
   L-malate + NADP+ → CO2 + NADPH + Pyruvate  (cytosol)
   Genes: KQG_RS0109000